Citrate cycle (TCA cycle) - Methylosinus sp. C49
KEGG pathway mecq00020
Organism: Methylosinus sp. C49 (Prokaryotes > Bacteria > Alphaproteobacteria > Methylosinus)
Projected from a reference pathway through KEGG orthologs, so not all of it need apply to this organism.
Class: Metabolism > Carbohydrate metabolism

The citrate cycle (TCA cycle, Krebs cycle) is an important aerobic pathway for the final steps of the oxidation of carbohydrates and fatty acids. The cycle starts with acetyl-CoA, the activated form of acetate, derived from glycolysis and pyruvate oxidation for carbohydrates and from beta oxidation of fatty acids. The two-carbon acetyl group in acetyl-CoA is transferred to the four-carbon compound of oxaloacetate to form the six-carbon compound of citrate. In a series of reactions two carbons in citrate are oxidized to CO2 and the reaction pathway supplies NADH for use in the oxidative phosphorylation and other metabolic processes. The pathway also supplies important precursor metabolites including 2-oxoglutarate. At the end of the cycle the remaining four-carbon part is transformed back to oxaloacetate. According to the genome sequence data, many organisms seem to lack genes for the full cycle, but contain genes for specific segments.

## Citrate cycle (TCA cycle, Krebs cycle) (module M00009, complete in this genome)
(1) Acetyl-CoA + Oxaloacetate <=> Citrate. Citrate + CoA <=> Acetyl-CoA + H2O + Oxaloacetate (R00351, EC 2.3.3.1). Catalysed by citrate synthase: gltA (MSC49_25680).
(2) Citrate <=> Isocitrate. Citrate <=> cis-Aconitate + H2O (R01325, EC 4.2.1.3). Catalysed by aconitate hydratase A / 2-methylisocitrate dehydratase: MSC49_05040. Then: Isocitrate <=> cis-Aconitate + H2O (R01900, EC 4.2.1.3). Catalysed by aconitate hydratase A / 2-methylisocitrate dehydratase: MSC49_05040. Alternatively: Citrate <=> Isocitrate (R01324, EC 4.2.1.3). Catalysed by aconitate hydratase A / 2-methylisocitrate dehydratase: MSC49_05040.
(3) Isocitrate => 2-Oxoglutarate. Isocitrate + NADP+ <=> Oxalosuccinate + NADPH + H+ (R01899, EC 1.1.1.42). Catalysed by isocitrate dehydrogenase: icdA (MSC49_24790). Then: Oxalosuccinate <=> 2-Oxoglutarate + CO2 (R00268, EC 1.1.1.42). Catalysed by isocitrate dehydrogenase: icdA. Alternatively: Isocitrate + NADP+ <=> 2-Oxoglutarate + CO2 + NADPH + H+ (R00267, EC 1.1.1.42). Catalysed by isocitrate dehydrogenase: icdA.
(4) 2-Oxoglutarate + Enzyme N6-(lipoyl)lysine => [Dihydrolipoyllysine-residue succinyltransferase] S-succinyldihydrolipoyllysine. 2-Oxoglutarate + Thiamin diphosphate <=> 3-Carboxy-1-hydroxypropyl-ThPP + CO2 (R00621, EC 1.2.4.2). Catalysed by 2-oxoglutarate dehydrogenase E1 component: sucA (MSC49_15160). Then: 3-Carboxy-1-hydroxypropyl-ThPP + Enzyme N6-(lipoyl)lysine <=> [Dihydrolipoyllysine-residue succinyltransferase] S-succinyldihydrolipoyllysine + Thiamin diphosphate (R03316, EC 1.2.4.2). Catalysed by 2-oxoglutarate dehydrogenase E1 component: sucA. Alternatively: 2-Oxoglutarate + Enzyme N6-(lipoyl)lysine <=> [Dihydrolipoyllysine-residue succinyltransferase] S-succinyldihydrolipoyllysine + CO2 (R01700, EC 1.2.4.2). Catalysed by 2-oxoglutarate dehydrogenase E1 component: sucA.
(5) [Dihydrolipoyllysine-residue succinyltransferase] S-succinyldihydrolipoyllysine <=> Succinyl-CoA + Enzyme N6-(dihydrolipoyl)lysine. Succinyl-CoA + Enzyme N6-(dihydrolipoyl)lysine <=> CoA + [Dihydrolipoyllysine-residue succinyltransferase] S-succinyldihydrolipoyllysine (R02570, EC 2.3.1.61). Catalysed by 2-oxoglutarate dehydrogenase E2 component (dihydrolipoamide succinyltransferase): sucB2 (MSC49_15170).
(6) Enzyme N6-(dihydrolipoyl)lysine <=> Enzyme N6-(lipoyl)lysine. Enzyme N6-(dihydrolipoyl)lysine + NAD+ <=> Enzyme N6-(lipoyl)lysine + NADH + H+ (R07618, EC 1.8.1.4). Catalysed by dihydrolipoyl dehydrogenase: lpdA2 (MSC49_07820), lpdA1 (MSC49_17140).
(7) Succinyl-CoA <=> Succinate. ATP + Succinate + CoA <=> ADP + Orthophosphate + Succinyl-CoA (R00405, EC 6.2.1.5). Catalysed by succinyl-CoA synthetase alpha subunit: sucD (MSC49_15150); succinyl-CoA synthetase beta subunit: sucC_2 (MSC49_14320).
(8) Succinate <=> Fumarate. Quinone + Succinate <=> Hydroquinone + Fumarate (R02164, EC 1.3.5.1). Catalysed by succinate dehydrogenase flavoprotein subunit: sdhA (MSC49_18230); succinate dehydrogenase iron-sulfur subunit: sdhB (MSC49_18260); succinate dehydrogenase cytochrome b subunit: MSC49_18210; succinate dehydrogenase membrane anchor subunit: sdhD (MSC49_18220).
(9) Fumarate <=> (S)-Malate. (S)-Malate <=> Fumarate + H2O (R01082, EC 4.2.1.2). Catalysed by fumarate hydratase, class II: fumC1 (MSC49_05860).
(10) (S)-Malate <=> Oxaloacetate. (S)-Malate + NAD+ <=> Oxaloacetate + NADH + H+ (R00342, EC 1.1.1.37). Catalysed by malate dehydrogenase: mdh (MSC49_14330).

## Pyruvate oxidation, pyruvate => acetyl-CoA (module M00307, complete in this genome)
(1) Pyruvate + Thiamin diphosphate => 2-(alpha-Hydroxyethyl)thiamine diphosphate. Pyruvate + Thiamin diphosphate <=> 2-(alpha-Hydroxyethyl)thiamine diphosphate + CO2 (R00014, EC 1.2.4.1). Catalysed by pyruvate dehydrogenase E1 component subunit alpha: pdhA (MSC49_30200); pyruvate dehydrogenase E1 component subunit beta: MSC49_30170.
(2) 2-(alpha-Hydroxyethyl)thiamine diphosphate + Enzyme N6-(lipoyl)lysine <=> [Dihydrolipoyllysine-residue acetyltransferase] S-acetyldihydrolipoyllysine + Thiamin diphosphate (R03270, EC 1.2.4.1). Catalysed by pyruvate dehydrogenase E1 component subunit alpha: pdhA; pyruvate dehydrogenase E1 component subunit beta: MSC49_30170.
(3) [Dihydrolipoyllysine-residue acetyltransferase] S-acetyldihydrolipoyllysine <=> Acetyl-CoA + Enzyme N6-(dihydrolipoyl)lysine. Acetyl-CoA + Enzyme N6-(dihydrolipoyl)lysine <=> CoA + [Dihydrolipoyllysine-residue acetyltransferase] S-acetyldihydrolipoyllysine (R02569, EC 2.3.1.12). Catalysed by pyruvate dehydrogenase E2 component (dihydrolipoyllysine-residue acetyltransferase): MSC49_30160.
Alternative to steps 1-3: Pyruvate => Acetyl-CoA. Pyruvate + CoA + NAD+ <=> Acetyl-CoA + CO2 + NADH + H+ (R00209, EC 1.2.1.104). Catalysed by pyruvate dehydrogenase E1 component subunit alpha: pdhA; pyruvate dehydrogenase E1 component subunit beta: MSC49_30170; dihydrolipoyl dehydrogenase: lpdA2, lpdA1; pyruvate dehydrogenase E2 component (dihydrolipoyllysine-residue acetyltransferase): MSC49_30160.
(4) Enzyme N6-(dihydrolipoyl)lysine <=> Enzyme N6-(lipoyl)lysine. Reaction R07618 (lpdA2, lpdA1), as in step 6 of module M00009.

## Modules complete in this genome
Citrate cycle, first carbon oxidation, oxaloacetate => 2-oxoglutarate (M00010)
Citrate cycle, second carbon oxidation, 2-oxoglutarate => oxaloacetate (M00011)
Citrate cycle (TCA cycle, Krebs cycle) (M00009)
Pyruvate oxidation, pyruvate => acetyl-CoA (M00307)
